Glycerophospholipid metabolism - Candidatus Nitrosocosmicus franklandianus
KEGG pathway nfn00564
Organism: Candidatus Nitrosocosmicus franklandianus (Prokaryotes > Archaea > Nitrososphaerota > Nitrosocosmicus)
Derived from the reference map by orthology, which does not show that the pathway is active here.
Class: Metabolism > Lipid metabolism

## Reactions
* Glycerone phosphate => sn-Glycerol 1-phosphate. sn-Glycerol 1-phosphate + NAD+ <=> Glycerone phosphate + NADH + H+ (R05679, EC 1.1.1.261). Catalysed by glycerol-1-phosphate dehydrogenase [NAD(P)+]: egsA (NFRAN_2720).
* sn-Glycerol 1-phosphate => 3-(O-Geranylgeranyl)-sn-glycerol 1-phosphate. Geranylgeranyl diphosphate + sn-Glycerol 1-phosphate <=> Diphosphate + 3-(O-Geranylgeranyl)-sn-glycerol 1-phosphate (R04158, EC 2.5.1.41). Catalysed by phosphoglycerol geranylgeranyltransferase: NFRAN_1692.
* 2,3-Bis-(O-geranylgeranyl)-sn-glycerol 1-phosphate => 2,3-Bis-(O-phytanyl)-sn-glycerol 1-phosphate. 2,3-Bis-(O-phytanyl)-sn-glycerol 1-phosphate + 8 NAD+ <=> 2,3-Bis-(O-geranylgeranyl)-sn-glycerol 1-phosphate + 8 NADH + 8 H+ (R10325, EC 1.3.1.101). Catalysed by digeranylgeranylglycerophospholipid reductase: NFRAN_2927, NFRAN_0449.
* 2,3-Bis-(O-geranylgeranyl)-sn-glycerol 1-phosphate => 2,3-Bis-(O-phytanyl)-sn-glycerol 1-phosphate. 2,3-Bis-(O-phytanyl)-sn-glycerol 1-phosphate + 8 NADP+ <=> 2,3-Bis-(O-geranylgeranyl)-sn-glycerol 1-phosphate + 8 NADPH + 8 H+ (R10326, EC 1.3.1.101). Catalysed by digeranylgeranylglycerophospholipid reductase: NFRAN_2927, NFRAN_0449.
* 2,3-Bis-(O-geranylgeranyl)-sn-glycerol 1-phosphate => 2,3-Bis-(O-phytanyl)-sn-glycerol 1-phosphate. 2,3-Bis-(O-phytanyl)-sn-glycerol 1-phosphate + Acceptor <=> 2,3-Bis-(O-geranylgeranyl)-sn-glycerol 1-phosphate + Reduced acceptor (R10331, EC 1.3.7.11). Catalysed by digeranylgeranylglycerophospholipid reductase: NFRAN_2927, NFRAN_0449.
* Glycerone phosphate => sn-Glycerol 1-phosphate. sn-Glycerol 1-phosphate + NADP+ <=> Glycerone phosphate + NADPH + H+ (R05680, EC 1.1.1.261). Catalysed by glycerol-1-phosphate dehydrogenase [NAD(P)+]: egsA.
